Nitrogen metabolism in Aspergillus nomiae NRRL 13137

Class: Energy metabolism. Proteins placed by automatic annotation (unreviewed entries).

Member: glutamate synthase (NADH) (EC 1.4.1.14). Genes: ANOM_010855 (A0A0L1IP18)
  2 L-glutamate + NAD(+) = L-glutamine + 2-oxoglutarate + NADH + H(+) [RHEA:13753]
